Carbon fixation pathways in prokaryotes - Parazoarcus communis
KEGG pathway acom00720
Organism: Parazoarcus communis (Prokaryotes > Bacteria > Betaproteobacteria > Parazoarcus)
Derived from the reference map by orthology, which does not show that the pathway is active here.
Class: Metabolism > Energy metabolism

Reductive citrate cycle (Arnon-Buchanan cycle) (module M00173, partly present):
1) Acetyl-CoA => Pyruvate. 2 Reduced ferredoxin + Acetyl-CoA + CO2 + 2 H+ <=> 2 Oxidized ferredoxin + Pyruvate + CoA (R01196, EC 1.2.7.1). Catalysed by pyruvate-ferredoxin/flavodoxin oxidoreductase: nifJ (CEW83_02885). Alternatively: Pyruvate + CoA + Oxidized flavodoxin <=> Acetyl-CoA + CO2 + Reduced flavodoxin (R10866, EC 1.2.8.1). Catalysed by pyruvate-ferredoxin/flavodoxin oxidoreductase: nifJ.
2) Pyruvate => Phosphoenolpyruvate. ATP + Pyruvate + H2O <=> AMP + Phosphoenolpyruvate + Orthophosphate (R00199, EC 2.7.9.2). Catalysed by pyruvate, water dikinase: CEW83_06330.
3) Phosphoenolpyruvate => Oxaloacetate. Orthophosphate + Oxaloacetate <=> H2O + Phosphoenolpyruvate + CO2 (R00345, EC 4.1.1.31). Catalysed by phosphoenolpyruvate carboxylase: CEW83_19425.
  Alternative to steps 2-3: Pyruvate => Oxaloacetate. ATP + Pyruvate + HCO3- <=> ADP + Orthophosphate + Oxaloacetate (R00344, EC 6.4.1.1). Catalysed by pyruvate carboxylase: CEW83_08325.
4) Oxaloacetate => (S)-Malate. (S)-Malate + NAD+ <=> Oxaloacetate + NADH + H+ (R00342, EC 1.1.1.37). Catalysed by malate dehydrogenase: CEW83_01350.
5) (S)-Malate <=> Fumarate. (S)-Malate <=> Fumarate + H2O (R01082, EC 4.2.1.2). Catalysed by fumarate hydratase, class I: CEW83_06565; fumarate hydratase subunit alpha: CEW83_15570; fumarate hydratase, class II: fumC (CEW83_12840).
6) Fumarate <=> Succinate. Quinone + Succinate <=> Hydroquinone + Fumarate (R02164, EC 1.3.5.1). Catalysed by succinate dehydrogenase flavoprotein subunit: CEW83_01370; succinate dehydrogenase iron-sulfur subunit: sdhB (CEW83_01375); succinate dehydrogenase cytochrome b subunit: sdhC (CEW83_01360); succinate dehydrogenase membrane anchor subunit: sdhD (CEW83_01365); succinate dehydrogenase flavoprotein subunit: CEW83_11235, CEW83_15580; succinate dehydrogenase iron-sulfur subunit: CEW83_11230, CEW83_15555; succinate dehydrogenase subunit C: CEW83_11225.
7) Succinate => Succinyl-CoA. ATP + Succinate + CoA <=> ADP + Orthophosphate + Succinyl-CoA (R00405, EC 6.2.1.5). Catalysed by succinyl-CoA synthetase alpha subunit: CEW83_10740; succinyl-CoA synthetase beta subunit: CEW83_10745.
8) Succinyl-CoA => 2-Oxoglutarate. Reaction R01197. No gene is listed for this step.
9) 2-Oxoglutarate => Isocitrate. Isocitrate + NADP+ <=> 2-Oxoglutarate + CO2 + NADPH + H+ (R00267, EC 1.1.1.42). Catalysed by isocitrate dehydrogenase: CEW83_09615, CEW83_09790.
10) Isocitrate => cis-Aconitate. Isocitrate <=> cis-Aconitate + H2O (R01900, EC 4.2.1.3). Catalysed by aconitate hydratase 2 / 2-methylisocitrate dehydratase: acnB (CEW83_07885); aconitate hydratase A / 2-methylisocitrate dehydratase: acnA (CEW83_07890).
11) cis-Aconitate => Citrate. Citrate <=> cis-Aconitate + H2O (R01325, EC 4.2.1.3). Catalysed by aconitate hydratase 2 / 2-methylisocitrate dehydratase: acnB; aconitate hydratase A / 2-methylisocitrate dehydratase: acnA.
12) Citrate => (3S)-Citryl-CoA. Reaction R01322. No gene is listed for this step.
13) (3S)-Citryl-CoA => Oxaloacetate + Acetyl-CoA. Reaction R00354. No gene is listed for this step.

Modules complete in this genome:
  Phosphate acetyltransferase-acetate kinase pathway, acetyl-CoA => acetate (M00579)
